One subsystem of EMBL GEMs Kyrpidia tusciae DSM 2912, a genome-scale metabolic model of Kyrpidia tusciae DSM 2912: 4 reactions and 2 genes.
The model file names no subsystems; reactions are grouped by the subsystem or pathway that their identifiers have in BiGG, VMH, KEGG or MetaCyc, so a group may be only a fragment of its pathway.

1. Adenosine 5'-phosphosulfate reductase;, EC 1.8.4.10
   Adenosine 5'-phosphosulfate + Reduced thioredoxin -> AMP + 2 H+ + Sulfite + Oxidized thioredoxin  (cytosol)
   Genes: WP_041304603.1

2. FMNH2 dependent monooxygenase
   Reduced FMN + O2 + Taurine -> Aminoacetaldehyde + FMN + H+ + H2O + Sulfite  (cytosol)

3. Aminoacetaldehyde oxidation
   Aminoacetaldehyde + H2O + NAD+ -> Glycine + 2 H+ + NADH  (cytosol)
   Genes: WP_013074889.1

4. Sulfite reductase (menaquinol) periplasmic
   3 Menaquinol 8 [cytosol] + 2 H+ [periplasm] + Sulfite [periplasm] -> 3 Menaquinone 8 [cytosol] + 3 H2O [periplasm] + Hydrogen sulfide [periplasm]

Genes: WP_013074889.1, WP_041304603.1

Subsystem: Sulfur metabolism